Thiamine diphosphate biosynthesis in Pikeienuella piscinae

Class: Cofactor biosynthesis. Proteins placed by automatic annotation (unreviewed entries).

Sub-pathway: 4-methyl-5-(2-phosphoethyl)-thiazole from 5-(2-hydroxyethyl)-4-methylthiazole
Step 1 of 1: hydroxyethylthiazole kinase (EC 2.7.1.50). Genes: thiM (G5B40_03830, A0A7L5BT40)
  5-(2-hydroxyethyl)-4-methylthiazole + ATP = 4-methyl-5-(2-phosphooxyethyl)-thiazole + ADP + H(+) [RHEA:24212]

Sub-pathway: thiamine phosphate from 4-amino-2-methyl-5-diphosphomethylpyrimidine and 4-methyl-5-(2-phosphoethyl)-thiazole
Step 1 of 1: thiamine phosphate synthase (EC 2.5.1.3). Genes: thiE (G5B40_03835, A0A7L5BWM5)
  2-[(2R,5Z)-2-carboxy-4-methylthiazol-5(2H)-ylidene]ethyl phosphate + 4-amino-2-methyl-5-(diphosphooxymethyl)pyrimidine + 2 H(+) = thiamine phosphate + CO2 + diphosphate [RHEA:47844]
  4-methyl-5-(2-phosphooxyethyl)-thiazole + 4-amino-2-methyl-5-(diphosphooxymethyl)pyrimidine + H(+) = thiamine phosphate + diphosphate [RHEA:22328]
  2-(2-carboxy-4-methylthiazol-5-yl)ethyl phosphate + 4-amino-2-methyl-5-(diphosphooxymethyl)pyrimidine + 2 H(+) = thiamine phosphate + CO2 + diphosphate [RHEA:47848]

Not placed at a step:
Other members. Genes: thiD (G5B40_03840, A0A7L5BVV5)
